Lysosome - Leptodesmis sichuanensis
KEGG pathway lsc04142
Organism: Leptodesmis sichuanensis (Prokaryotes > Bacteria > Cyanobacteriota > Leptodesmis)
Projected from a reference pathway through KEGG orthologs, so not all of it need apply to this organism.
Class: Cellular Processes > Transport and catabolism

[Genes]
- KIK02_05550: formylglycine-generating enzyme family protein [K13444; EC 1.8.3.7]
- KIK02_17900: hypothetical protein [K24915]
